Organism: Pseudomonas lini. Proteins placed by automatic annotation (unreviewed entries).

Other members. Genes: SAMN04490191_0523 (A0A0J6H3Q2)

Pathway: glycosylphosphatidylinositol-anchor biosynthesis (glycolipid biosynthesis) in Pseudomonas lini.
